Organism: Arabidopsis thaliana
Source: MapMan bin assignment (PLAZA 5.0)

Genes assigned to this bin (1):
- IAMT1 (IAA carboxylmethyltransferase 1)

MapMan bin: Phytohormone action > auxin > conjugation and degradation > SAM dependent carboxyl methyltransferase (IAMT1)
Identifier: 11.2.3.3
Parent bin: Phytohormone action > auxin > conjugation and degradation
